Organism: Mus musculus (translated from human by orthology)
Evidence: text mining, prediction, high-throughput screens or automatic expansion of pathway diagrams; not curated as such by hand

Text-mined or predicted regulation:
1. Transcription factors without a cited paper, each regulates transcription of [this gene product]: Cebpa, Ctcf, Egr1, Esr1, Ets1, Fos, Foxa1, Foxp1, Gata2, Gata3, Stat1, Tfap2c [PAZAR, DoRothEA confidence D]; Hoxa9 [ReMap, DoRothEA confidence D]

Target: Dnajc10
Identifier: Q9DC23
Protein name: Endoplasmic reticulum disulfide reductase DNAJC10